Organism: Vigna unguiculata

Inferred computationally, by protein orthology, from the curated rice pathway; names of forms and residue numbers follow that pathway's proteins.

Steps, following the curated links (steps without a link are placed after those that make their inputs):

Step 1. O2+L-aspartate->H2O2+iminoaspartate
Reaction: L-Asp [cytosol] + O2 [cytosol] → iminoaspartate [cytoplasm] + H2O2 [cytosol]
Catalysed by: Vigun04g188500.v1.2 [cytosol], oxidoreductase activity, acting on the CH-NH2 group of donors, oxygen as acceptor (EC 1.4.3)
Where:
  L-Asp = L-aspartate(1-)
  iminoaspartate = iminoaspartic acid
Leads to: step 2

Step 2. iminoaspartate+dihydroxy-acetone-phosphate->quinolinate+H2O+phosphate
Reaction: iminoaspartate [cytoplasm] + DHAP [cytosol] → 2 H2O [cytosol] + Pi [cytosol] + QUIN [cytosol]
Catalysed by: Vigun03g319100.v1.2 [cytosol], quinolinate synthetase A activity
Where:
  DHAP = glycerone phosphate(2-)
  QUIN = quinolinate(2-)
Leads to: step 3

Step 3. Nicotinate-nucleotide pyrophosphorylase (carboxylating)
Reaction: PRPP + QUIN → CO2 + PPi + NAMN
Location: cytosol
Catalysed by: Vigun02g024600.v1.2, nicotinate-nucleotide diphosphorylase (carboxylating) activity (EC 2.4.2.19)
Where:
  PRPP = 5-O-phosphonato-alpha-D-ribofuranosyl diphosphate(5-)
  NAMN = nicotinate D-ribonucleotide(2-)

Step 4. NAD(+) synthetase (glutamine-hydrolysing)
Reaction: ATP + H2O + L-Gln + NAAD → AMP + L-Glu + NAD+ + PPi
Location: cytosol
Catalysed by: Vigun03g033200.v1.2, NAD+ synthase (glutamine-hydrolyzing) activity (EC 6.3.5.1)
Where:
  L-Gln = L-glutamine zwitterion
  NAAD = deamido-NAD(2-)
  L-Glu = L-glutamate(1-)

Members (4): Vigun02g024600.v1.2, Vigun03g033200.v1.2, Vigun03g319100.v1.2, Vigun04g188500.v1.2

Pathway: NAD biosynthesis I (from aspartate)
Plant Reactome R-VUN-1119384

Parent pathway: Cofactor biosyntheses